Glycerophospholipid metabolism in Actinoplanes digitatis

Class: Membrane lipid metabolism. Proteins placed by automatic annotation (unreviewed entries).

Member: glycerol-3-phosphate dehydrogenase [NAD(P)(+)] (EC 1.1.1.94); glycerol-3-phosphate dehydrogenase (NAD(+)) (EC 1.1.1.8). Genes: gpsA (BJ971_000861, A0A7W7HT41), gpsA (BJ971_002897, A0A7W7HX59)
  sn-glycerol 3-phosphate + NAD(+) = dihydroxyacetone phosphate + NADH + H(+) [RHEA:11092]
  sn-glycerol 3-phosphate + NADP(+) = dihydroxyacetone phosphate + NADPH + H(+) [RHEA:11096]
